Arachidonic acid metabolism - Phaeoacremonium minimum
KEGG pathway tmn00590
Organism: Phaeoacremonium minimum (Eukaryotes > Fungi > Ascomycetes > Sordariomycetes)
Genes are placed on KEGG's reference pathway by orthology. The organism may not use every step.
Class: Metabolism > Lipid metabolism

## Reactions
  Phosphatidylcholine <=> Arachidonate. Phosphatidylcholine + H2O <=> 1-Acyl-sn-glycero-3-phosphocholine + Arachidonate (R01317, EC 3.1.1.4). Catalysed by TAG lipase / steryl ester hydrolase / phospholipase A2 / LPA acyltransferase: UCRPA7_2155; cytosolic phospholipase A2: UCRPA7_462.
  Leukotriene A4 => Leukotriene B4. Leukotriene A4 + H2O <=> Leukotriene B4 (R03057, EC 3.3.2.6). Catalysed by leukotriene-A4 hydrolase: UCRPA7_8921.
  14,15-EET => 14,15-DHET. 14,15-EET + H2O <=> 14,15-DHET (R07108, EC 3.3.2.10). Catalysed by soluble epoxide hydrolase / lipid-phosphate phosphatase: UCRPA7_1749.
  11,12-EET => 11,12-DHET. 11,12-EET + H2O <=> 11,12-DHET (R07109, EC 3.3.2.10). Catalysed by soluble epoxide hydrolase / lipid-phosphate phosphatase: UCRPA7_1749.
  8,9-EET => 8,9-DHET. 8,9-EET + H2O <=> 8,9-DHET (R07110, EC 3.3.2.10). Catalysed by soluble epoxide hydrolase / lipid-phosphate phosphatase: UCRPA7_1749.
  5,6-EET => 5,6-DHET. 5,6-EET + H2O <=> 5,6-DHET (R07111, EC 3.3.2.10). Catalysed by soluble epoxide hydrolase / lipid-phosphate phosphatase: UCRPA7_1749.
